# External stimuli response > pathogen

Organism: Oryza sativa ssp. indica
Source: MapMan bin assignment (PLAZA 5.0)

External stimuli response > pathogen > pattern-triggered immunity (PTI) network (24):
OsR498G0714925200.01 OsR498G1120324700.01 OsR498G0509586800.01 OsR498G0714696400.01 OsR498G0917912500.01 OsR498G0102657500.01 OsR498G0307292500.01 OsR498G0816542500.01 OsR498G0205018400.01 OsR498G1018800400.01 OsR498G0305181500.01 OsR498G0408448500.01 OsR498G0611911600.01 OsR498G0305669400.01 OsR498G0510698900.01 OsR498G0917786500.01 OsR498G0305179900.01 OsR498G0815299300.01 OsR498G0203912300.01 OsR498G0409289200.01 OsR498G1019125100.01 OsR498G0408690200.01 OsR498G0102780200.01 OsR498G0715020300.01

External stimuli response > pathogen > effector-triggered immunity (ETI) network (10):
OsR498G1221987100.01, OsR498G1119553700.01, OsR498G0409460800.01, OsR498G0917367700.01, OsR498G0305326300.01, OsR498G0306299600.01, OsR498G0816499600.01, OsR498G0307367700.01, OsR498G0204006800.01, OsR498G0203887100.01

External stimuli response > pathogen > defense mechanisms (46):
- OsR498G0307298200.01
- OsR498G1221807500.01
- OsR498G0511089600.01
- OsR498G1221837800.01
- OsR498G0306282100.01
- OsR498G1120697100.01
- OsR498G0511031400.01
- OsR498G0612061600.01
- OsR498G0509566900.01
- OsR498G0407681200.01
- OsR498G0102249300.01
- OsR498G1019092300.01
- OsR498G0509566700.01
- OsR498G1221864900.01
- OsR498G0307145300.01
- OsR498G0510767800.01
- OsR498G0714992800.01
- OsR498G0100119500.01
- OsR498G0714599800.01
- OsR498G0204863400.01
- OsR498G0408647100.01
- OsR498G0407680000.01
- OsR498G1120688900.01
- OsR498G0203082600.01
- OsR498G1120689300.01
- OsR498G0714993500.01
- OsR498G0305829600.01
- OsR498G0305170100.01
- OsR498G0102179900.01
- OsR498G0917747400.01
- OsR498G0100671100.01
- OsR498G0305830700.01
- OsR498G1221866100.01
- OsR498G1120694900.01
- OsR498G0204862600.01
- OsR498G0102177400.01
- OsR498G1120697900.01
- OsR498G0917061100.01
- OsR498G0408918500.01
- OsR498G0204123500.01
- OsR498G0511090500.01
- OsR498G0203539800.01
- OsR498G0100328800.01
- OsR498G0815887900.01
- OsR498G1221865700.01
- OsR498G0204365900.01

Identifier: 26.9
Parent bin: External stimuli response
Child terms with annotated genes: External stimuli response > pathogen > pattern-triggered immunity (PTI) network (24); External stimuli response > pathogen > effector-triggered immunity (ETI) network (10); External stimuli response > pathogen > defense mechanisms (46)
